Propanoate metabolism - Archaeon GW2011_AR20
KEGG pathway arg00640
Organism: Archaeon GW2011_AR20 (Prokaryotes > Archaea > unclassified Archaea)
Genes are placed on KEGG's reference pathway by orthology. The organism may not use every step.
Only part of this genome's gene assignments is listed here.
Class: Metabolism > Carbohydrate metabolism

Reactions:
  Propanoate <=> Propanoyl-CoA. ATP + Propanoate + CoA <=> ADP + Orthophosphate + Propanoyl-CoA (R00920, EC 6.2.1.13). Catalysed by acetate---CoA ligase (ADP-forming) subunit alpha: QT11_C0001G0664; acetate---CoA ligase (ADP-forming) subunit beta: QT11_C0001G0663.
  Propanoyl phosphate <=> Propanoyl-CoA. Propanoyl-CoA + Orthophosphate <=> Propanoyl phosphate + CoA (R00921, EC 2.3.1.8). Catalysed by putative phosphotransacetylase: QT11_C0001G0499.
